Organism: Ceratophyllum demersum
Source: MapMan bin assignment (PLAZA 5.0)

Genes assigned to this bin (2):
- CDE05G0190
- CDE02G1370

MapMan bin: Protein translocation > nucleus > nucleocytoplasmic transport > RanGDP-specific nuclear import factor (NTF2)
Identifier: 23.5.1.6
Parent bin: Protein translocation > nucleus > nucleocytoplasmic transport
